Regulon: SapurV1A.1016s0050 targets
Species: Salix purpurea
Database: PlantRegMap
Method: promoter scan with the factor's binding motif, no further support

Genes with the motif in their promoter (999):
SapurV1A.0001s0090, SapurV1A.0001s0180, SapurV1A.0001s0540, SapurV1A.0001s0640, SapurV1A.0001s1630, SapurV1A.0001s1640, SapurV1A.0001s1720, SapurV1A.0001s2380, SapurV1A.0001s2810, SapurV1A.0002s0030, SapurV1A.0002s0720, SapurV1A.0002s0940, SapurV1A.0002s1090, SapurV1A.0004s0180, SapurV1A.0004s0250, SapurV1A.0004s0280, SapurV1A.0004s0390, SapurV1A.0004s1010, SapurV1A.0004s1060, SapurV1A.0005s0310, SapurV1A.0005s0900, SapurV1A.0005s0970, SapurV1A.0005s0980, SapurV1A.0006s0050, SapurV1A.0006s0080,
SapurV1A.0006s0200, SapurV1A.0006s0280, SapurV1A.0006s0350, SapurV1A.0006s0580, SapurV1A.0006s0750, SapurV1A.0006s1250, SapurV1A.0007s0080, SapurV1A.0007s0700, SapurV1A.0007s0710, SapurV1A.0007s0720, SapurV1A.0009s0050, SapurV1A.0009s0220, SapurV1A.0009s0740, SapurV1A.0009s0750, SapurV1A.0009s0810, SapurV1A.0009s0870, SapurV1A.0009s1150, SapurV1A.0009s1200, SapurV1A.0009s1280, SapurV1A.0009s1350, SapurV1A.0010s0090, SapurV1A.0010s0140, SapurV1A.0010s0230, SapurV1A.0010s0360, SapurV1A.0010s0450,
SapurV1A.0010s0510, SapurV1A.0010s0520, SapurV1A.0011s0050, SapurV1A.0012s0180, SapurV1A.0012s0590, SapurV1A.0013s0720, SapurV1A.0013s0740, SapurV1A.0013s0790, SapurV1A.0013s0810, SapurV1A.0013s0850, SapurV1A.0014s0230, SapurV1A.0014s0340, SapurV1A.0014s0590, SapurV1A.0014s1180, SapurV1A.0015s0140, SapurV1A.0015s0400, SapurV1A.0015s0850, SapurV1A.0015s1030, SapurV1A.0016s0150, SapurV1A.0016s0760, SapurV1A.0016s0880, SapurV1A.0016s0940, SapurV1A.0017s0680, SapurV1A.0017s0850, SapurV1A.0017s0960,
SapurV1A.0017s0990, SapurV1A.0018s0600, SapurV1A.0018s0630, SapurV1A.0018s0770, SapurV1A.0019s0400, SapurV1A.0019s0500, SapurV1A.0019s0920, SapurV1A.0019s1090, SapurV1A.0020s0350, SapurV1A.0020s0700, SapurV1A.0021s0270, SapurV1A.0021s0390, SapurV1A.0021s1000, SapurV1A.0022s0180, SapurV1A.0022s0220, SapurV1A.0023s0130, SapurV1A.0023s0630, SapurV1A.0023s0800, SapurV1A.0023s0820, SapurV1A.0024s0180, SapurV1A.0024s0190, SapurV1A.0024s0560, SapurV1A.0025s0300, SapurV1A.0025s0360, SapurV1A.0025s0420,
SapurV1A.0025s0490, SapurV1A.0025s0920, SapurV1A.0027s0450, SapurV1A.0027s0670, SapurV1A.0027s0960, SapurV1A.0028s0140, SapurV1A.0029s0070, SapurV1A.0029s0160, SapurV1A.0029s0290, SapurV1A.0029s0770, SapurV1A.0030s0110, SapurV1A.0030s0210, SapurV1A.0030s0420, SapurV1A.0032s0120, SapurV1A.0032s0130, SapurV1A.0032s0140, SapurV1A.0032s0230, SapurV1A.0032s0320, SapurV1A.0032s0550, SapurV1A.0032s0680, SapurV1A.0033s0220, SapurV1A.0033s0730, SapurV1A.0034s0640, SapurV1A.0035s0010, SapurV1A.0035s0440,
SapurV1A.0035s0720, SapurV1A.0035s0730, SapurV1A.0035s0780, SapurV1A.0036s0430, SapurV1A.0037s0080, SapurV1A.0037s0100, SapurV1A.0037s0510, SapurV1A.0038s0470, SapurV1A.0040s0180, SapurV1A.0040s0570, SapurV1A.0041s0160, SapurV1A.0041s0260, SapurV1A.0041s0630, SapurV1A.0041s0800, SapurV1A.0042s0530, SapurV1A.0042s0580, SapurV1A.0043s0170, SapurV1A.0043s0400, SapurV1A.0043s0410, SapurV1A.0044s0700, SapurV1A.0045s0680, SapurV1A.0045s0760, SapurV1A.0046s0020, SapurV1A.0047s0190, SapurV1A.0047s0440,
SapurV1A.0047s0650, SapurV1A.0048s0120, SapurV1A.0048s0200, SapurV1A.0048s0650, SapurV1A.0050s0290, SapurV1A.0050s0510, SapurV1A.0050s0520, SapurV1A.0051s0060, SapurV1A.0052s0090, SapurV1A.0052s0180, SapurV1A.0052s0570, SapurV1A.0052s0690, SapurV1A.0054s0390, SapurV1A.0054s0480, SapurV1A.0054s0630, SapurV1A.0054s0660, SapurV1A.0056s0060, SapurV1A.0056s0160, SapurV1A.0056s0340, SapurV1A.0056s0590, SapurV1A.0056s0710, SapurV1A.0057s0250, SapurV1A.0057s0450, SapurV1A.0057s0610, SapurV1A.0058s0160,
SapurV1A.0058s0500, SapurV1A.0058s0610, SapurV1A.0061s0230, SapurV1A.0062s0360, SapurV1A.0062s0400, SapurV1A.0063s0600, SapurV1A.0063s0620, SapurV1A.0064s0010, SapurV1A.0064s0110, SapurV1A.0066s0020, SapurV1A.0066s0240, SapurV1A.0066s0340, SapurV1A.0067s0030, SapurV1A.0068s0090, SapurV1A.0069s0120, SapurV1A.0070s0150, SapurV1A.0070s0380, SapurV1A.0070s0420, SapurV1A.0072s0440, SapurV1A.0073s0050, SapurV1A.0073s0330, SapurV1A.0076s0200, SapurV1A.0076s0230, SapurV1A.0076s0490, SapurV1A.0077s0090,
SapurV1A.0077s0480, SapurV1A.0078s0190, SapurV1A.0078s0490, SapurV1A.0079s0270, SapurV1A.0080s0160, SapurV1A.0081s0290, SapurV1A.0081s0580, SapurV1A.0083s0100, SapurV1A.0085s0080, SapurV1A.0085s0140, SapurV1A.0085s0600, SapurV1A.0086s0170, SapurV1A.0086s0220, SapurV1A.0086s0640, SapurV1A.0087s0090, SapurV1A.0088s0540, SapurV1A.0088s0760, SapurV1A.0089s0580, SapurV1A.0089s0660, SapurV1A.0090s0440, SapurV1A.0090s0560, SapurV1A.0090s0780, SapurV1A.0091s0200, SapurV1A.0091s0370, SapurV1A.0092s0140,
SapurV1A.0092s0560, SapurV1A.0093s0080, SapurV1A.0093s0090, SapurV1A.0093s0410, SapurV1A.0093s0430, SapurV1A.0094s0590, SapurV1A.0095s0010, SapurV1A.0098s0050, SapurV1A.0099s0270, SapurV1A.0099s0370, SapurV1A.0099s0410, SapurV1A.0100s0260, SapurV1A.0103s0030, SapurV1A.0103s0290, SapurV1A.0103s0330, SapurV1A.0105s0140, SapurV1A.0106s0140, SapurV1A.0106s0270, SapurV1A.0106s0350, SapurV1A.0107s0020, SapurV1A.0107s0190, SapurV1A.0108s0140, SapurV1A.0109s0100, SapurV1A.0110s0300, SapurV1A.0112s0240,
SapurV1A.0113s0180, SapurV1A.0113s0380, SapurV1A.0114s0180, SapurV1A.0114s0280, SapurV1A.0114s0350, SapurV1A.0115s0020, SapurV1A.0116s0140, SapurV1A.0118s0320, SapurV1A.0119s0340, SapurV1A.0119s0430, SapurV1A.0120s0130, SapurV1A.0120s0270, SapurV1A.0121s0120, SapurV1A.0122s0160, SapurV1A.0123s0320, SapurV1A.0123s0380, SapurV1A.0125s0420, SapurV1A.0126s0390, SapurV1A.0128s0010, SapurV1A.0129s0260, SapurV1A.0130s0100, SapurV1A.0134s0100, SapurV1A.0134s0290, SapurV1A.0135s0380, SapurV1A.0136s0400,
SapurV1A.0139s0010, SapurV1A.0139s0380, SapurV1A.0140s0140, SapurV1A.0140s0150, SapurV1A.0141s0230, SapurV1A.0143s0270, SapurV1A.0143s0310, SapurV1A.0145s0490, SapurV1A.0147s0070, SapurV1A.0147s0400, SapurV1A.0150s0190, SapurV1A.0151s0080, SapurV1A.0151s0270, SapurV1A.0151s0370, SapurV1A.0152s0520, SapurV1A.0153s0350, SapurV1A.0153s0360, SapurV1A.0153s0600, SapurV1A.0154s0260, SapurV1A.0155s0040, SapurV1A.0158s0140, SapurV1A.0158s0160, SapurV1A.0158s0300, SapurV1A.0158s0400, SapurV1A.0158s0520,
SapurV1A.0159s0300, SapurV1A.0159s0310, SapurV1A.0160s0180, SapurV1A.0160s0250, SapurV1A.0161s0030, SapurV1A.0161s0210, SapurV1A.0162s0100, SapurV1A.0163s0200, SapurV1A.0163s0260, SapurV1A.0163s0500, SapurV1A.0164s0390, SapurV1A.0165s0060, SapurV1A.0166s0290, SapurV1A.0168s0270, SapurV1A.0168s0430, SapurV1A.0168s0530, SapurV1A.0170s0020, SapurV1A.0170s0130, SapurV1A.0171s0250, SapurV1A.0172s0180, SapurV1A.0172s0190, SapurV1A.0173s0340, SapurV1A.0174s0190, SapurV1A.0175s0140, SapurV1A.0176s0070,
SapurV1A.0177s0130, SapurV1A.0177s0300, SapurV1A.0178s0050, SapurV1A.0178s0130, SapurV1A.0178s0160, SapurV1A.0180s0210, SapurV1A.0180s0410, SapurV1A.0180s0460, SapurV1A.0181s0080, SapurV1A.0181s0230, SapurV1A.0182s0250, SapurV1A.0186s0310, SapurV1A.0186s0560, SapurV1A.0191s0210, SapurV1A.0195s0010, SapurV1A.0195s0310, SapurV1A.0196s0050, SapurV1A.0196s0070, SapurV1A.0197s0190, SapurV1A.0197s0310, SapurV1A.0199s0310, SapurV1A.0200s0130, SapurV1A.0200s0150, SapurV1A.0200s0380, SapurV1A.0202s0160,
SapurV1A.0202s0360, SapurV1A.0202s0440, SapurV1A.0203s0240, SapurV1A.0203s0250, SapurV1A.0203s0300, SapurV1A.0207s0130, SapurV1A.0207s0200, SapurV1A.0209s0110, SapurV1A.0209s0300, SapurV1A.0213s0050, SapurV1A.0213s0260, SapurV1A.0213s0410, SapurV1A.0214s0030, SapurV1A.0215s0110, SapurV1A.0215s0290, SapurV1A.0216s0210, SapurV1A.0218s0140, SapurV1A.0218s0220, SapurV1A.0218s0480, SapurV1A.0220s0030, SapurV1A.0224s0180, SapurV1A.0224s0190, SapurV1A.0225s0240, SapurV1A.0225s0250, SapurV1A.0225s0260,
SapurV1A.0225s0290, SapurV1A.0227s0040, SapurV1A.0229s0320, SapurV1A.0230s0050, SapurV1A.0231s0040, SapurV1A.0231s0230, SapurV1A.0232s0190, SapurV1A.0235s0190, SapurV1A.0236s0150, SapurV1A.0236s0250, SapurV1A.0240s0150, SapurV1A.0241s0040, SapurV1A.0241s0050, SapurV1A.0243s0210, SapurV1A.0245s0080, SapurV1A.0246s0180, SapurV1A.0248s0400, SapurV1A.0249s0230, SapurV1A.0250s0080, SapurV1A.0251s0190, SapurV1A.0255s0230, SapurV1A.0256s0030, SapurV1A.0256s0150, SapurV1A.0258s0290, SapurV1A.0263s0320,
SapurV1A.0263s0360, SapurV1A.0265s0140, SapurV1A.0267s0010, SapurV1A.0267s0330, SapurV1A.0267s0370, SapurV1A.0268s0080, SapurV1A.0269s0260, SapurV1A.0271s0050, SapurV1A.0272s0140, SapurV1A.0273s0240, SapurV1A.0277s0040, SapurV1A.0278s0130, SapurV1A.0278s0350, SapurV1A.0281s0240, SapurV1A.0281s0350, SapurV1A.0282s0070, SapurV1A.0282s0240, SapurV1A.0283s0080, SapurV1A.0283s0170, SapurV1A.0286s0140, SapurV1A.0287s0070, SapurV1A.0287s0250, SapurV1A.0288s0130, SapurV1A.0289s0100, SapurV1A.0289s0120,
SapurV1A.0289s0370, SapurV1A.0292s0020, SapurV1A.0292s0180, SapurV1A.0294s0120, SapurV1A.0296s0230, SapurV1A.0298s0040, SapurV1A.0299s0080, SapurV1A.0301s0010, SapurV1A.0306s0350, SapurV1A.0307s0090, SapurV1A.0310s0180, SapurV1A.0316s0160, SapurV1A.0317s0010, SapurV1A.0317s0140, SapurV1A.0317s0150, SapurV1A.0317s0230, SapurV1A.0321s0310, SapurV1A.0323s0010, SapurV1A.0326s0110, SapurV1A.0326s0240, SapurV1A.0327s0090, SapurV1A.0330s0180, SapurV1A.0331s0080, SapurV1A.0332s0130, SapurV1A.0332s0200,
SapurV1A.0334s0010, SapurV1A.0334s0100, SapurV1A.0338s0170, SapurV1A.0340s0100, SapurV1A.0340s0120, SapurV1A.0340s0180, SapurV1A.0343s0050, SapurV1A.0347s0240, SapurV1A.0348s0240, SapurV1A.0350s0190, SapurV1A.0350s0220, SapurV1A.0350s0230, SapurV1A.0351s0080, SapurV1A.0356s0120, SapurV1A.0356s0150, SapurV1A.0356s0300, SapurV1A.0357s0170, SapurV1A.0358s0020, SapurV1A.0359s0020, SapurV1A.0361s0030, SapurV1A.0363s0110, SapurV1A.0363s0150, SapurV1A.0364s0280, SapurV1A.0365s0030, SapurV1A.0365s0100,
SapurV1A.0365s0160, SapurV1A.0367s0030, SapurV1A.0370s0140, SapurV1A.0371s0380, SapurV1A.0372s0240, SapurV1A.0374s0260, SapurV1A.0375s0170, SapurV1A.0376s0020, SapurV1A.0376s0230, SapurV1A.0379s0090, SapurV1A.0380s0010, SapurV1A.0381s0220, SapurV1A.0382s0320, SapurV1A.0384s0210, SapurV1A.0384s0240, SapurV1A.0386s0080, SapurV1A.0387s0030, SapurV1A.0389s0320, SapurV1A.0390s0250, SapurV1A.0392s0080, SapurV1A.0394s0030, SapurV1A.0394s0050, SapurV1A.0394s0300, SapurV1A.0396s0010, SapurV1A.0397s0120,
SapurV1A.0404s0180, SapurV1A.0405s0070, SapurV1A.0405s0180, SapurV1A.0406s0220, SapurV1A.0408s0030, SapurV1A.0411s0010, SapurV1A.0411s0230, SapurV1A.0411s0240, SapurV1A.0415s0190, SapurV1A.0417s0060, SapurV1A.0423s0070, SapurV1A.0423s0080, SapurV1A.0423s0090, SapurV1A.0423s0200, SapurV1A.0424s0020, SapurV1A.0426s0130, SapurV1A.0431s0020, SapurV1A.0432s0250, SapurV1A.0434s0030, SapurV1A.0437s0010, SapurV1A.0442s0020, SapurV1A.0443s0040, SapurV1A.0444s0050, SapurV1A.0445s0160, SapurV1A.0446s0110,
SapurV1A.0446s0140, SapurV1A.0447s0080, SapurV1A.0448s0100, SapurV1A.0449s0260, SapurV1A.0451s0180, SapurV1A.0456s0320, SapurV1A.0458s0190, SapurV1A.0458s0240, SapurV1A.0460s0080, SapurV1A.0460s0090, SapurV1A.0464s0050, SapurV1A.0464s0150, SapurV1A.0464s0230, SapurV1A.0466s0160, SapurV1A.0468s0200, SapurV1A.0469s0060, SapurV1A.0469s0100, SapurV1A.0470s0130, SapurV1A.0477s0150, SapurV1A.0478s0120, SapurV1A.0480s0140, SapurV1A.0481s0050, SapurV1A.0481s0080, SapurV1A.0482s0020, SapurV1A.0482s0080,
SapurV1A.0485s0050, SapurV1A.0489s0190, SapurV1A.0494s0200, SapurV1A.0496s0030, SapurV1A.0499s0100, SapurV1A.0500s0080, SapurV1A.0500s0130, SapurV1A.0501s0110, SapurV1A.0501s0140, SapurV1A.0502s0020, SapurV1A.0503s0030, SapurV1A.0507s0010, SapurV1A.0508s0210, SapurV1A.0508s0250, SapurV1A.0510s0060, SapurV1A.0513s0030, SapurV1A.0514s0290, SapurV1A.0516s0100, SapurV1A.0518s0290, SapurV1A.0519s0100, SapurV1A.0523s0230, SapurV1A.0524s0030, SapurV1A.0528s0020, SapurV1A.0529s0020, SapurV1A.0531s0120,
SapurV1A.0532s0080, SapurV1A.0533s0150, SapurV1A.0534s0210, SapurV1A.0535s0100, SapurV1A.0539s0010, SapurV1A.0539s0040, SapurV1A.0539s0230, SapurV1A.0539s0270, SapurV1A.0543s0180, SapurV1A.0543s0250, SapurV1A.0544s0190, SapurV1A.0555s0150, SapurV1A.0557s0030, SapurV1A.0559s0050, SapurV1A.0559s0060, SapurV1A.0560s0070, SapurV1A.0560s0080, SapurV1A.0561s0300, SapurV1A.0564s0050, SapurV1A.0568s0050, SapurV1A.0569s0030, SapurV1A.0570s0010, SapurV1A.0570s0070, SapurV1A.0572s0010, SapurV1A.0573s0090,
SapurV1A.0574s0090, SapurV1A.0574s0100, SapurV1A.0577s0260, SapurV1A.0577s0290, SapurV1A.0581s0040, SapurV1A.0582s0060, SapurV1A.0583s0060, SapurV1A.0584s0020, SapurV1A.0585s0050, SapurV1A.0586s0160, SapurV1A.0588s0090, SapurV1A.0589s0070, SapurV1A.0591s0060, SapurV1A.0593s0080, SapurV1A.0593s0090, SapurV1A.0594s0060, SapurV1A.0607s0040, SapurV1A.0607s0210, SapurV1A.0611s0160, SapurV1A.0612s0110, SapurV1A.0614s0030, SapurV1A.0614s0110, SapurV1A.0615s0290, SapurV1A.0618s0050, SapurV1A.0619s0110,
SapurV1A.0620s0100, SapurV1A.0622s0070, SapurV1A.0625s0120, SapurV1A.0626s0230, SapurV1A.0631s0090, SapurV1A.0633s0140, SapurV1A.0634s0140, SapurV1A.0636s0070, SapurV1A.0636s0080, SapurV1A.0643s0220, SapurV1A.0645s0100, SapurV1A.0648s0060, SapurV1A.0650s0030, SapurV1A.0661s0030, SapurV1A.0662s0150, SapurV1A.0662s0180, SapurV1A.0662s0190, SapurV1A.0663s0060, SapurV1A.0666s0070, SapurV1A.0667s0230, SapurV1A.0669s0020, SapurV1A.0669s0040, SapurV1A.0672s0090, SapurV1A.0673s0210, SapurV1A.0676s0110,
SapurV1A.0677s0060, SapurV1A.0677s0150, SapurV1A.0681s0130, SapurV1A.0688s0030, SapurV1A.0690s0140, SapurV1A.0690s0210, SapurV1A.0695s0040, SapurV1A.0699s0130, SapurV1A.0699s0150, SapurV1A.0699s0200, SapurV1A.0701s0090, SapurV1A.0703s0090, SapurV1A.0703s0110, SapurV1A.0706s0220, SapurV1A.0706s0230, SapurV1A.0708s0020, SapurV1A.0710s0060, SapurV1A.0711s0020, SapurV1A.0711s0110, SapurV1A.0714s0060, SapurV1A.0716s0060, SapurV1A.0721s0030, SapurV1A.0723s0090, SapurV1A.0724s0160, SapurV1A.0725s0020,
SapurV1A.0726s0080, SapurV1A.0726s0130, SapurV1A.0726s0180, SapurV1A.0730s0080, SapurV1A.0730s0100, SapurV1A.0731s0070, SapurV1A.0737s0050, SapurV1A.0750s0170, SapurV1A.0752s0100, SapurV1A.0752s0120, SapurV1A.0755s0100, SapurV1A.0757s0180, SapurV1A.0761s0110, SapurV1A.0769s0150, SapurV1A.0769s0190, SapurV1A.0770s0070, SapurV1A.0775s0010, SapurV1A.0782s0050, SapurV1A.0784s0080, SapurV1A.0789s0030, SapurV1A.0795s0050, SapurV1A.0806s0060, SapurV1A.0806s0240, SapurV1A.0807s0050, SapurV1A.0808s0100,
SapurV1A.0808s0120, SapurV1A.0810s0090, SapurV1A.0811s0120, SapurV1A.0815s0020, SapurV1A.0815s0050, SapurV1A.0832s0040, SapurV1A.0833s0010, SapurV1A.0834s0010, SapurV1A.0834s0030, SapurV1A.0834s0120, SapurV1A.0835s0050, SapurV1A.0845s0010, SapurV1A.0846s0100, SapurV1A.0846s0180, SapurV1A.0850s0010, SapurV1A.0862s0150, SapurV1A.0863s0060, SapurV1A.0867s0090, SapurV1A.0869s0020, SapurV1A.0869s0080, SapurV1A.0878s0210, SapurV1A.0879s0010, SapurV1A.0883s0040, SapurV1A.0885s0040, SapurV1A.0890s0160,
SapurV1A.0892s0030, SapurV1A.0895s0070, SapurV1A.0900s0020, SapurV1A.0900s0040, SapurV1A.0902s0040, SapurV1A.0904s0010, SapurV1A.0909s0100, SapurV1A.0909s0130, SapurV1A.0909s0140, SapurV1A.0918s0050, SapurV1A.0919s0010, SapurV1A.0920s0040, SapurV1A.0923s0010, SapurV1A.0923s0060, SapurV1A.0925s0130, SapurV1A.0928s0050, SapurV1A.0930s0070, SapurV1A.0931s0080, SapurV1A.0933s0110, SapurV1A.0940s0020, SapurV1A.0940s0030, SapurV1A.0940s0060, SapurV1A.0946s0060, SapurV1A.0948s0090, SapurV1A.0951s0050,
SapurV1A.0959s0030, SapurV1A.0960s0040, SapurV1A.0960s0090, SapurV1A.0962s0020, SapurV1A.0983s0020, SapurV1A.0985s0170, SapurV1A.0989s0060, SapurV1A.0991s0020, SapurV1A.1017s0010, SapurV1A.1019s0040, SapurV1A.1022s0090, SapurV1A.1039s0030, SapurV1A.1040s0020, SapurV1A.1042s0050, SapurV1A.1061s0030, SapurV1A.1064s0010, SapurV1A.1064s0080, SapurV1A.1068s0100, SapurV1A.1071s0070, SapurV1A.1078s0040, SapurV1A.1081s0020, SapurV1A.1081s0110, SapurV1A.1083s0050, SapurV1A.1095s0090, SapurV1A.1098s0050,
SapurV1A.1103s0040, SapurV1A.1111s0010, SapurV1A.1132s0040, SapurV1A.1133s0050, SapurV1A.1148s0090, SapurV1A.1149s0020, SapurV1A.1152s0090, SapurV1A.1153s0060, SapurV1A.1160s0080, SapurV1A.1161s0020, SapurV1A.1162s0030, SapurV1A.1164s0090, SapurV1A.1185s0020, SapurV1A.1192s0030, SapurV1A.1195s0020, SapurV1A.1195s0100, SapurV1A.1211s0050, SapurV1A.1216s0080, SapurV1A.1219s0040, SapurV1A.1221s0050, SapurV1A.1225s0120, SapurV1A.1227s0010, SapurV1A.1228s0030, SapurV1A.1238s0080, SapurV1A.1243s0020,
SapurV1A.1244s0010, SapurV1A.1249s0100, SapurV1A.1263s0010, SapurV1A.1264s0070, SapurV1A.1275s0040, SapurV1A.1285s0100, SapurV1A.1301s0030, SapurV1A.1302s0010, SapurV1A.1304s0060, SapurV1A.1320s0070, SapurV1A.1323s0040, SapurV1A.1324s0010, SapurV1A.1325s0040, SapurV1A.1326s0040, SapurV1A.1329s0040, SapurV1A.1335s0060, SapurV1A.1344s0040, SapurV1A.1345s0060, SapurV1A.1355s0130, SapurV1A.1356s0020, SapurV1A.1359s0020, SapurV1A.1360s0020, SapurV1A.1360s0030, SapurV1A.1363s0020, SapurV1A.1365s0110,
SapurV1A.1365s0120, SapurV1A.1372s0030, SapurV1A.1374s0020, SapurV1A.1379s0010, SapurV1A.1386s0010, SapurV1A.1386s0020, SapurV1A.1388s0100, SapurV1A.1397s0010, SapurV1A.1409s0070, SapurV1A.1409s0090, SapurV1A.1414s0080, SapurV1A.1418s0060, SapurV1A.1430s0020, SapurV1A.1430s0050, SapurV1A.1436s0080, SapurV1A.1472s0050, SapurV1A.1475s0020, SapurV1A.1475s0030, SapurV1A.1504s0010, SapurV1A.1504s0020, SapurV1A.1506s0070, SapurV1A.1519s0050, SapurV1A.1523s0010, SapurV1A.1528s0010, SapurV1A.1539s0050,
SapurV1A.1545s0050, SapurV1A.1564s0030, SapurV1A.1578s0010, SapurV1A.1611s0010, SapurV1A.1623s0060, SapurV1A.1623s0100, SapurV1A.1630s0070, SapurV1A.1636s0010, SapurV1A.1638s0070, SapurV1A.1638s0080, SapurV1A.1638s0090, SapurV1A.1640s0090, SapurV1A.1651s0020, SapurV1A.1656s0030, SapurV1A.1693s0010, SapurV1A.1694s0090, SapurV1A.1701s0010, SapurV1A.1703s0010, SapurV1A.1713s0040, SapurV1A.1730s0070, SapurV1A.1732s0040, SapurV1A.1736s0050, SapurV1A.1752s0060, SapurV1A.1757s0010, SapurV1A.1758s0040,
SapurV1A.1784s0010, SapurV1A.1790s0050, SapurV1A.1798s0010, SapurV1A.1801s0050, SapurV1A.1809s0050, SapurV1A.1813s0010, SapurV1A.1814s0020, SapurV1A.1827s0010, SapurV1A.1840s0020, SapurV1A.1859s0040, SapurV1A.1873s0030, SapurV1A.1877s0040, SapurV1A.1882s0020, SapurV1A.1897s0010, SapurV1A.1917s0020, SapurV1A.1924s0010, SapurV1A.1940s0010, SapurV1A.1968s0010, SapurV1A.1971s0020, SapurV1A.1972s0020, SapurV1A.2002s0030, SapurV1A.2005s0060, SapurV1A.2008s0030, SapurV1A.2011s0010, SapurV1A.2032s0020,
SapurV1A.2045s0040, SapurV1A.2051s0010, SapurV1A.2084s0010, SapurV1A.2102s0010, SapurV1A.2120s0010, SapurV1A.2120s0030, SapurV1A.2123s0030, SapurV1A.2128s0030, SapurV1A.2240s0020, SapurV1A.2256s0010, SapurV1A.2256s0020, SapurV1A.2256s0030, SapurV1A.2272s0020, SapurV1A.2311s0030, SapurV1A.2327s0020, SapurV1A.2355s0010, SapurV1A.2356s0060, SapurV1A.2380s0010, SapurV1A.2385s0030, SapurV1A.2396s0010, SapurV1A.2398s0010, SapurV1A.2415s0040, SapurV1A.2424s0020, SapurV1A.2433s0010, SapurV1A.2466s0010,
SapurV1A.2484s0010, SapurV1A.2497s0010, SapurV1A.2513s0010, SapurV1A.2516s0040, SapurV1A.2595s0010, SapurV1A.2663s0010, SapurV1A.2664s0010, SapurV1A.2669s0010, SapurV1A.2674s0020, SapurV1A.2687s0010, SapurV1A.2738s0020, SapurV1A.2739s0020, SapurV1A.2746s0020, SapurV1A.2797s0030, SapurV1A.2887s0030, SapurV1A.2954s0020, SapurV1A.2973s0010, SapurV1A.3003s0020, SapurV1A.3015s0030, SapurV1A.3083s0010, SapurV1A.3102s0010, SapurV1A.3111s0020, SapurV1A.3131s0020, SapurV1A.3180s0010, SapurV1A.3186s0010,
SapurV1A.3270s0020, SapurV1A.3345s0010, SapurV1A.3347s0010, SapurV1A.3368s0010, SapurV1A.3386s0010, SapurV1A.3394s0010, SapurV1A.3394s0020, SapurV1A.3398s0020, SapurV1A.3403s0010, SapurV1A.3419s0020, SapurV1A.3463s0030, SapurV1A.3555s0010, SapurV1A.3608s0010, SapurV1A.3693s0010, SapurV1A.3788s0010, SapurV1A.3851s0010, SapurV1A.3912s0010, SapurV1A.3949s0010, SapurV1A.4026s0010, SapurV1A.4043s0010, SapurV1A.4074s0010, SapurV1A.4091s0010, SapurV1A.4098s0020, SapurV1A.4114s0010, SapurV1A.4174s0010,
SapurV1A.4229s0010, SapurV1A.4442s0010, SapurV1A.4443s0010, SapurV1A.4558s0010, SapurV1A.4585s0010, SapurV1A.4598s0010, SapurV1A.4677s0010, SapurV1A.4713s0010, SapurV1A.4906s0010, SapurV1A.4912s0010, SapurV1A.4968s0020, SapurV1A.5161s0010, SapurV1A.5238s0020, SapurV1A.5386s0010, SapurV1A.5439s0010, SapurV1A.5439s0020, SapurV1A.5616s0010, SapurV1A.5752s0010, SapurV1A.5914s0010, SapurV1A.5938s0010, SapurV1A.6053s0010, SapurV1A.6637s0010, SapurV1A.7151s0010, SapurV1A.7637s0010
